Organism: Pseudoalteromonas espejiana. Proteins placed by automatic annotation (unreviewed entries).

Sub-pathway: D-alanine from L-alanine
Step 1 of 1: alanine racemase (EC 5.1.1.1). Genes: alr1 (PES01_28340, A0A510XYJ3)
  L-alanine = D-alanine [RHEA:20249]

Pathway: D-alanine biosynthesis (amino-acid biosynthesis) in Pseudoalteromonas espejiana.
